Oxidoreductases: acting on the CH-NH2 group of donors (EC 1.4) in the metabolic network rhea_FRATT of Francisella tularensis subsp. tularensis (strain SCHU S4 / Schu 4)

- glycine dehydrogenase (aminomethyl-transferring): N(6)-[(R)-lipoyl]-L-lysyl-[glycine-cleavage complex H protein] + glycine <=> N(6)-[(R)-S(8)-aminomethyldihydrolipoyl]-L-lysyl-[glycine-cleavage complex H protein] + CO2 [generic compartment 1]. Genes: FTT_0409. EC 1.4.4.2
